Pathway: Base excision repair - Buceros rhinoceros silvestris (rhinoceros hornbill)
KEGG pathway brhi03410
Organism: Buceros rhinoceros silvestris (rhinoceros hornbill) (Eukaryotes > Animals > Birds > other Telluraves)
Derived from the reference map by orthology, which does not show that the pathway is active here.
Class: Genetic Information Processing > Replication and repair

Base excision repair (BER) is the predominant DNA damage repair pathway for the processing of small base lesions, derived from oxidation and alkylation damages. BER is normally defined as DNA repair initiated by lesion-specific DNA glycosylases and completed by either of the two sub-pathways: short-patch BER where only one nucleotide is replaced and long-patch BER where 2-13 nucleotides are replaced. Each sub-pathway of BER relies on the formation of protein complexes that assemble at the site of the DNA lesion and facilitate repair in a coordinated fashion. This process of complex formation appears to provide an increase in specificity and efficiency to the BER pathway, thereby facilitating the maintenance of genome integrity by preventing the accumulation of highly toxic repair intermediates.

## Genes
  NTHL1 (104491068): endonuclease III-like protein 1 [K10773; EC 3.2.2.-, 4.2.99.18]
  NEIL1 (104494394): LOW QUALITY PROTEIN: endonuclease 8-like 1 [K10567; EC 3.2.2.-, 4.2.99.18]
  NEIL2 (104492529): endonuclease 8-like 2 [K10568; EC 3.2.2.-, 4.2.99.18]
  NEIL3 (104496472): endonuclease 8-like 3 [K10569; EC 3.2.2.-, 4.2.99.18]
  UNG (104489170): uracil-DNA glycosylase [K03648; EC 3.2.2.27]
  MUTYH (104492596): A/G-specific adenine DNA glycosylase [K03575; EC 3.2.2.31]
  MPG (104492940): DNA-3-methyladenine glycosylase [K03652; EC 3.2.2.21]
  MBD4 (104500940): methyl-CpG-binding domain protein 4 [K10801; EC 3.2.2.-]
  TDG (104488362): G/T mismatch-specific thymine DNA glycosylase [K20813; EC 3.2.2.29]
  TDP1 (104490219): tyrosyl-DNA phosphodiesterase 1 [K10862; EC 3.1.4.-]
  POLB (104500943): DNA polymerase beta [K02330; EC 2.7.7.7, 4.2.99.-]
  POLL (104488460): DNA polymerase lambda [K03512; EC 2.7.7.7, 4.2.99.-]
  HMGB1 (104498272): high mobility group protein B1 [K10802]
  PARP1 (104493164): poly [ADP-ribose] polymerase 1 [K24070; EC 2.4.2.30]
  PARP3 (104492183): poly [ADP-ribose] polymerase 3 [K10798; EC 2.4.2.-]
  104488217: poly(ADP-ribose) glycohydrolase-like [K07759; EC 3.2.1.143]
  ADPRS (104497551): poly(ADP-ribose) glycohydrolase ARH3 [K11687; EC 3.2.1.143]
  APTX (104490040): aprataxin isoform X1 [K10863; EC 3.6.1.70, 3.6.1.71, 3.6.1.72]
  POLG (104496579): DNA polymerase subunit gamma-1 [K02332; EC 2.7.7.7]
  POLG2 (104488029): DNA polymerase subunit gamma-2, mitochondrial [K02333]
  LIG3 (104490373): DNA ligase 3 [K10776; EC 6.5.1.1]
  POLE (104493438): DNA polymerase epsilon catalytic subunit A [K02324; EC 2.7.7.7]
  POLE2 (104490766): DNA polymerase epsilon subunit 2 [K02325; EC 2.7.7.7]
  PCNA (104491480): proliferating cell nuclear antigen [K04802]
  RFC1 (104493953): replication factor C subunit 1 [K10754]
  RFC2 (104493054): replication factor C subunit 2 [K10755]
  RFC4 (104502373): replication factor C subunit 4 [K10755]
  RFC3 (104490332): replication factor C subunit 3 [K10756]
  RFC5 (104500993): replication factor C subunit 5 [K10756]
  FEN1 (104494958): flap endonuclease 1 [K04799; EC 3.1.-.-]
